Dimethylallyl diphosphate biosynthesis in Mycolicibacterium llatzerense

Class: Isoprenoid biosynthesis. Proteins placed by automatic annotation (unreviewed entries).

Sub-pathway: dimethylallyl diphosphate from (2E)-4-hydroxy-3-methylbutenyl diphosphate
Step 1 of 1: 4-hydroxy-3-methylbut-2-enyl diphosphate reductase (EC 1.17.7.4). Genes: ispH (TL10_04705, A0A0D1LAZ1)
  isopentenyl diphosphate + 2 oxidized [2Fe-2S]-[ferredoxin] + H2O = (2E)-4-hydroxy-3-methylbut-2-enyl diphosphate + 2 reduced [2Fe-2S]-[ferredoxin] + 2 H(+) [RHEA:24488]
  dimethylallyl diphosphate + 2 oxidized [2Fe-2S]-[ferredoxin] + H2O = (2E)-4-hydroxy-3-methylbut-2-enyl diphosphate + 2 reduced [2Fe-2S]-[ferredoxin] + 2 H(+) [RHEA:24825]
